Pathway: Thiamine metabolism - Brucepastera parasyntrophica
KEGG pathway bpaa00730
Organism: Brucepastera parasyntrophica (Prokaryotes > Bacteria > Spirochaetota > Brucepastera)
Projected from a reference pathway through KEGG orthologs, so not all of it need apply to this organism.
Class: Metabolism > Metabolism of cofactors and vitamins

[Reactions]
  L-Tyrosine => Iminoglycine. L-Tyrosine + S-Adenosyl-L-methionine + Reduced acceptor <=> Iminoglycine + 4-Cresol + 5'-Deoxyadenosine + L-Methionine + Acceptor (R10246, EC 4.1.99.19). Catalysed by 2-iminoacetate synthase: hydG (K7I13_07665).
  Thiamin monophosphate => Thiamine. Thiamin monophosphate + H2O <=> Thiamine + Orthophosphate (R02135, EC 3.1.3.100). Catalysed by ribosome biogenesis GTPase / thiamine phosphate phosphatase: rsgA (K7I13_14025), rsgA (K7I13_08210).
  Thiamin diphosphate => Thiamin monophosphate. Thiamin diphosphate + H2O <=> Thiamin monophosphate + Orthophosphate (R00615, EC 3.6.1.-). Catalysed by ribosome biogenesis GTPase / thiamine phosphate phosphatase: rsgA.
  D-Glyceraldehyde 3-phosphate + Pyruvate => 1-Deoxy-D-xylulose 5-phosphate. Pyruvate + D-Glyceraldehyde 3-phosphate <=> 1-Deoxy-D-xylulose 5-phosphate + CO2 (R05636, EC 2.2.1.7). Catalysed by 1-deoxy-D-xylulose-5-phosphate synthase: dxs (K7I13_14825).
  [Enzyme]-cysteine + L-Cysteine => [Enzyme]-S-sulfanylcysteine. [Enzyme]-cysteine + L-Cysteine <=> [Enzyme]-S-sulfanylcysteine + L-Alanine (R07460, EC 2.8.1.7). Catalysed by cysteine desulfurase: K7I13_14620, K7I13_00310.
